RNA processing > pre-mRNA splicing > U2-type-intron-specific major spliceosome > U5 small nuclear ribonucleoprotein particle (snRNP) > protein factor (U5-15kDa/YLS8)
Triticum aestivum, MapMan bin assignment (PLAZA 5.0)

Identifier: 16.2.1.4.1
Parent bin: RNA processing > pre-mRNA splicing > U2-type-intron-specific major spliceosome > U5 small nuclear ribonucleoprotein particle (snRNP)

Genes assigned to this bin (9):
LOC123046529 LOC123062384 LOC123139664 LOC123181130 LOC123182593 LOC123186572 TraesCS1B03G0531100 TraesCS2B03G1480700 TraesCS2D03G1252800
